Nitrogen metabolism in Enterococcus devriesei DSM 22802
Subsystem of EMBL GEMs Enterococcus devriesei DSM 22802, a genome-scale metabolic model of Enterococcus devriesei DSM 22802. It holds 4 reactions and 2 genes.
The model file names no subsystems; reactions are grouped by the subsystem or pathway that their identifiers have in BiGG, VMH, KEGG or MetaCyc, so a group may be only a fragment of its pathway.

1. Allantoinase, EC 3.5.2.5
   Allantoin + H2O => Allantoate + H+  (cytosol)
   Genes: ACWOEV_RS05490 [WP_071862565_1]

2. Carbamate kinase, EC 2.7.2.2
   ATP + CO2 + Ammonium <=> ADP + Carbamoyl phosphate + 2 H+  (cytosol)
   Genes: arcC [WP_071862007_1] or arcC [WP_071863249_1]

3. Nitrite Reductase (Menaquinole-8, periplasm)
   3 Menaquinol 8 [cytosol] + 2 H+ [periplasm] + Nitrite [periplasm] => 3 Menaquinone 8 [cytosol] + 2 H2O [periplasm] + Ammonium [periplasm]

4. Ureidoglycolate hydrolase, EC 3.5.3.19
   2 H+ + H2O + (-)-Ureidoglycolate => CO2 + Glyoxylate + 2 Ammonium  (cytosol)